Vesicle trafficking > multi-pathway trafficking regulation > target membrane fusion > SNARE membrane fusion complexes > Qc-type SNARE components > SYP7-group component
Arabidopsis thaliana, MapMan bin assignment (MapMan store resource 532)

Identifier: 22.5.3.1.4.3
Parent bin: Vesicle trafficking > multi-pathway trafficking regulation > target membrane fusion > SNARE membrane fusion complexes > Qc-type SNARE components

Genes assigned to this bin (3):
- SYP71 (syntaxin of plants 71)
- SYP72 (syntaxin of plants 72)
- SYP73 (syntaxin of plants 73)
